# Inositol phosphate metabolism - Arthrobacter agilis
KEGG pathway aagi00562
Organism: Arthrobacter agilis (Prokaryotes > Bacteria > Actinomycetota > Arthrobacter)
Projected from a reference pathway through KEGG orthologs, so not all of it need apply to this organism.
Only part of this genome's gene assignments is listed here.
Class: Metabolism > Carbohydrate metabolism

Reactions:
1D-myo-Inositol 3-phosphate => myo-Inositol. 1D-myo-Inositol 3-phosphate + H2O <=> myo-Inositol + Orthophosphate (R01187, EC 3.1.3.25). Catalysed by myo-inositol-1(or 4)-monophosphatase: suhB (NCTC2676_1_00858).
Inositol 1-phosphate => myo-Inositol. Inositol 1-phosphate + H2O <=> myo-Inositol + Orthophosphate (R01185, EC 3.1.3.25). Catalysed by myo-inositol-1(or 4)-monophosphatase: suhB.
Glycerone phosphate => D-Glyceraldehyde 3-phosphate. D-Glyceraldehyde 3-phosphate <=> Glycerone phosphate (R01015, EC 5.3.1.1). Catalysed by triosephosphate isomerase (TIM): tpiA_2 (NCTC2676_1_01303).
1D-myo-Inositol 3-phosphate => 1-Phosphatidyl-1D-myo-inositol 3-phosphate. 1D-myo-Inositol 3-phosphate + CDP-diacylglycerol <=> 1-Phosphatidyl-1D-myo-inositol 3-phosphate + CMP (R13328, EC 2.7.8.-). Catalysed by phosphatidylinositol phosphate synthase: pgsA_2 (NCTC2676_1_01213).
myo-Inositol 4-phosphate => myo-Inositol. myo-Inositol 4-phosphate + H2O <=> myo-Inositol + Orthophosphate (R01186, EC 3.1.3.25). Catalysed by myo-inositol-1(or 4)-monophosphatase: suhB.
D-Glucose 6-phosphate <=> 1D-myo-Inositol 3-phosphate (R07324, EC 5.5.1.4). Catalysed by myo-inositol-1-phosphate synthase: ino1 (NCTC2676_1_03033).
